L-leucine degradation in Gigaspora rosea

Class: Amino-acid degradation. Proteins placed by automatic annotation (unreviewed entries).

Sub-pathway: (S)-3-hydroxy-3-methylglutaryl-CoA from 3-isovaleryl-CoA
Step 2 of 3: methylcrotonoyl-CoA carboxylase (EC 6.4.1.4). Genes: C2G38_2048327 (A0A397U2V4), C2G38_2095236 (A0A397V3Z7)
  3-methylbut-2-enoyl-CoA + hydrogencarbonate + ATP = 3-methyl-(2E)-glutaconyl-CoA + ADP + phosphate + H(+) [RHEA:13589]
